MapMan bin: Carbohydrate metabolism > starch metabolism > degradation > phosphorylation
Species: Tarenaya hassleriana
Database: MapMan bin assignment (PLAZA 5.0)
Identifier: 3.2.3.1
Parent bin: Carbohydrate metabolism > starch metabolism > degradation
Child terms with annotated genes: Carbohydrate metabolism > starch metabolism > degradation > phosphorylation > glucan, water dikinase (GWD) (2); Carbohydrate metabolism > starch metabolism > degradation > phosphorylation > phosphoglucan, water dikinase (PWD) (2); Carbohydrate metabolism > starch metabolism > degradation > phosphorylation > dikinase regulator (ESV1) (1)

Carbohydrate metabolism > starch metabolism > degradation > phosphorylation > glucan, water dikinase (GWD) (2):
- THA.LOC104823655
- THA.LOC104799855

Carbohydrate metabolism > starch metabolism > degradation > phosphorylation > phosphoglucan, water dikinase (PWD) (2):
- THA.LOC104818773
- THA.LOC104822294

Carbohydrate metabolism > starch metabolism > degradation > phosphorylation > dikinase regulator (ESV1) (1):
- THA.LOC104813167
